Organism: Chromochloris zofingiensis
Source: CzofingiensisCyc enzyme list, placed on PMN pathways by enzyme name (computationally predicted pathway/genome database)

Reactions in order:
1. glycerol [out] => glycerol [in] (location: inner membrane (sensu Gram-negative Bacteria))
   no enzyme is linked to this step in the database
2. glycerol + ATP => H+ + sn-glycerol 3-phosphate + ADP (EC 2.7.1.30)
   enzyme: glycerol kinase, encoded by Cz12g27090
3. an electron-transfer quinone + sn-glycerol 3-phosphate [in] => an electron-transfer quinol + glycerone phosphate [in] (EC 1.1.5.3; location: inner membrane (sensu Gram-negative Bacteria))
   no enzyme is linked to this step in the database

Genes (1): Cz12g27090

This is the pathway glycerol degradation I

Identifier: PWY-4261
Pathway class: Glycerol Degradation
Linked pathways: glycerone phosphate -> gluconeogenesis I -> Glycolysis
Evidence in the reference record: experimental

Summary (from the reference record of this pathway):
In higher plants, the primary seed storage reserve is triacylglycerol. During seed germination, triacylglycerol is broken down to fatty acids and glycerol. Fatty acids are converted to sucrose via glyoxylate cycle to support seedling growth. Radio tracer experiments have also demonstrated that glycerol can be converted to sucrose as well. The contribution of carbon stored as glycerol is relatively small, being estimated of 5% of the total carbon. Two possible routes of glycerol catabolism have been proposed. In the first pathway, glycerol is phosphorylated to glycerol-3-phosphate by glycerol kinase, and then converted to dihydroxyacetone phosphate by glycerol-3-phosphate dehydrogenase. In the second pathway, glycerol is coverted to dihydroxyacetone by NAD-dependent glycerol dehydrogenase, and then phosphorylated to dihydroxyacetone phosphate by dihydroxyacetone kinase. The assertion of the first pathway, not the second pathway, in plants is supported by the following evidence: glycerol kinase and glycerol-3-phosphate dehydrogenase activities are detected in germinating seeds, whereas NAD-dependent glycerol dehydrogenase activity is not; the highest expression of the glycerol kinase and the FAD-dependent glycerol-3-phosphate dehydrogenase genes are detected during seed germination; the glycerol kinase mutant, gli1, of Arabidopsis is disrupted in glycerol catabolism and accumulates glycerol. It is worth noting that, in addition to the mitochondrial FAD-dependent glycerol-3-phosphate dehydrogenase, plants also have cytosolic and plastidial NAD-dependent glycerol-3-phosphate dehydrogenase that can convert glycerol-3-phosphate to dihydroxyacetone phosphate. But the NAD-dependent glycerol-3-phosphate dehydrogenase is unlikely to be involved in glycerol degradation since the equilibrium constant favors the synthesis of glycerol-3-phosphate. The product of glycerol degradation, dihydroxyacetone phosphate, can be converted to sugars via gluconeogenesis.
